A KEGG organism pathway
Organism: Staphylococcus saccharolyticus (Prokaryotes > Bacteria > Bacilli > Staphylococcus)
Genes are placed on KEGG's reference pathway by orthology. The organism may not use every step.

[Reaction sequence 1]
1. L-Serine <=> O-Acetyl-L-serine. L-Serine + Acetyl-CoA <=> O-Acetyl-L-serine + CoA (R00586, EC 2.3.1.30). Catalysed by serine O-acetyltransferase: I6I31_03105, cysE (I6I31_05395).
2. O-Acetyl-L-serine + Hydrogen sulfide => L-Cysteine. O-Acetyl-L-serine + Hydrogen sulfide <=> L-Cysteine + Acetate (R00897, EC 2.5.1.47). Catalysed by cysteine synthase: cysK (I6I31_05245).

[Reaction sequence 2 (genes listed for only part of it)]
1. L-Aspartate => 4-Phospho-L-aspartate. ATP + L-Aspartate <=> ADP + 4-Phospho-L-aspartate (R00480, EC 2.7.2.4). Catalysed by aspartate kinase: I6I31_08745.
2. 4-Phospho-L-aspartate => L-Aspartate 4-semialdehyde. L-Aspartate 4-semialdehyde + Orthophosphate + NADP+ <=> 4-Phospho-L-aspartate + NADPH + H+ (R02291, EC 1.2.1.11). Catalysed by aspartate-semialdehyde dehydrogenase: I6I31_09045.
3. L-Aspartate 4-semialdehyde <=> L-Homoserine. L-Homoserine + NAD+ <=> L-Aspartate 4-semialdehyde + NADH + H+ (R01773, EC 1.1.1.3). Catalysed by homoserine dehydrogenase: I6I31_08750. Alternatively: L-Homoserine + NADP+ <=> L-Aspartate 4-semialdehyde + NADPH + H+ (R01775, EC 1.1.1.3). Catalysed by homoserine dehydrogenase: I6I31_08750.
4. L-Homoserine <=> O-Succinyl-L-homoserine. Succinyl-CoA + L-Homoserine <=> CoA + O-Succinyl-L-homoserine (R01777, EC 2.3.1.46). Catalysed by homoserine O-acetyltransferase/O-succinyltransferase: I6I31_04285.
5. O-Succinyl-L-homoserine => L-Cystathionine. Reaction R03260. No gene is listed for this step.
6. From the product of step 3: L-Homoserine => O-Phospho-L-homoserine. ATP + L-Homoserine <=> ADP + O-Phospho-L-homoserine (R01771, EC 2.7.1.39). Catalysed by homoserine kinase: I6I31_08760.
7. O-Phospho-L-homoserine => L-Cystathionine. Reaction R13363. No gene is listed for this step.
8. L-Cystathionine => L-Homocysteine. Reaction R01286. No gene is listed for this step.
9. L-Homocysteine => L-Methionine. Reaction R00946 or R04405. No gene is listed for this step.

[Reaction sequence 3 (genes listed for only part of it)]
1. L-Methionine => S-Adenosyl-L-methionine. Orthophosphate + Diphosphate + S-Adenosyl-L-methionine <=> ATP + L-Methionine + H2O (R00177, EC 2.5.1.6). Catalysed by S-adenosylmethionine synthetase: I6I31_10900.
2. S-Adenosyl-L-methionine => S-Adenosyl-L-homocysteine. Reaction R10404. No gene is listed for this step.
3. S-Adenosyl-L-homocysteine => S-Ribosyl-L-homocysteine. S-Adenosyl-L-homocysteine + H2O <=> S-Ribosyl-L-homocysteine + Adenine (R00194, EC 3.2.2.9). Catalysed by adenosylhomocysteine nucleosidase: mtnN (I6I31_10055).
4. S-Ribosyl-L-homocysteine => L-Homocysteine. S-Ribosyl-L-homocysteine <=> (S)-4,5-Dihydroxypentane-2,3-dione + L-Homocysteine (R01291, EC 4.4.1.21). Catalysed by S-ribosylhomocysteine lyase: I6I31_00705.
5. L-Homocysteine => L-Cystathionine. Reaction R10305. No gene is listed for this step.
6. L-Cystathionine <=> L-Cysteine. Reaction R01001. No gene is listed for this step.

[Further reactions]
- 5'-Methylthioadenosine => 5-Methylthio-D-ribose. 5'-Methylthioadenosine + H2O <=> Adenine + 5-Methylthio-D-ribose (R01401, EC 3.2.2.9). Catalysed by adenosylhomocysteine nucleosidase: mtnN.
- 5'-Methylthioadenosine => S-Methyl-5-thio-D-ribose 1-phosphate. 5'-Methylthioadenosine + Orthophosphate <=> Adenine + S-Methyl-5-thio-D-ribose 1-phosphate (R01402, EC 2.4.2.28). Catalysed by purine-nucleoside/S-methyl-5'-thioadenosine phosphorylase / adenosine deaminase: pgeF (I6I31_08045).
- L-Homoserine => O-Acetyl-L-homoserine. Acetyl-CoA + L-Homoserine <=> CoA + O-Acetyl-L-homoserine (R01776, EC 2.3.1.31). Catalysed by homoserine O-acetyltransferase/O-succinyltransferase: I6I31_04285.
- 2-Oxobutanoate <=> (S)-2-Aminobutanoate. (S)-2-Aminobutanoate + 2-Oxoglutarate <=> 2-Oxobutanoate + L-Glutamate (R10991, EC 2.6.1.42). Catalysed by branched-chain amino acid aminotransferase: I6I31_05530.
- Mercaptopyruvate => 3-Mercaptolactate. 3-Mercaptolactate + NAD+ <=> Mercaptopyruvate + NADH + H+ (R03104, EC 1.1.1.27). Catalysed by L-lactate dehydrogenase: I6I31_02730.
- L-Serine => Dehydroalanine. L-Serine <=> Dehydroalanine + H2O (R00590, EC 4.3.1.17). Catalysed by L-serine dehydratase: sdaAA (I6I31_02390), sdaAB (I6I31_02395).
- O-Phospho-L-serine => L-Cysteine. O-Phospho-L-serine + Hydrogen sulfide <=> L-Cysteine + Orthophosphate (R07274, EC 2.5.1.47). Catalysed by cysteine synthase: cysK.
- L-Methionine S-oxide => L-Methionine. L-Methionine + Thioredoxin disulfide + H2O <=> L-Methionine S-oxide + Thioredoxin (R02025, EC 1.8.4.14). Catalysed by L-methionine (R)-S-oxide reductase: I6I31_10560.

The pathway described above: Cysteine and methionine metabolism - Staphylococcus saccharolyticus
KEGG pathway ssac00270
Class: Metabolism > Amino acid metabolism

[Modules complete in this genome]
- Cysteine biosynthesis, serine => cysteine (M00021)
